Organism: Legionella tucsonensis. Proteins placed by automatic annotation (unreviewed entries).

Sub-pathway: dUMP from dCTP (dUTP route)
Step 1 of 2: dCTP deaminase (EC 3.5.4.13). Genes: dcd (Ltuc_0208, A0A0W0ZTY4)
  dCTP + H2O + H(+) = dUTP + NH4(+) [RHEA:22680]
Step 2 of 2: dUTP diphosphatase (EC 3.6.1.23). Genes: dut (Ltuc_2649, A0A0W0ZQI4)
  dUTP + H2O = dUMP + diphosphate + H(+) [RHEA:10248]

Pathway: dUMP biosynthesis (pyrimidine metabolism) in Legionella tucsonensis.
